Menaquinone biosynthesis in Shimia gijangensis

Class: Quinol/quinone metabolism. Proteins placed by automatic annotation (unreviewed entries).

Sub-pathway: menaquinol from 1,4-dihydroxy-2-naphthoate
Step 2 of 2: demethylmenaquinone methyltransferase (EC 2.1.1.163); 2-methoxy-6-polyprenyl-1,4-benzoquinol methylase (EC 2.1.1.201). Genes: ubiE (SAMN05444000_10181, A0A1M6AYK1)
  a 2-demethylmenaquinol + S-adenosyl-L-methionine = a menaquinol + S-adenosyl-L-homocysteine + H(+) [RHEA:42640]
  a 2-methoxy-6-(all-trans-polyprenyl)benzene-1,4-diol + S-adenosyl-L-methionine = a 5-methoxy-2-methyl-3-(all-trans-polyprenyl)benzene-1,4-diol + S-adenosyl-L-homocysteine + H(+) [RHEA:28286]
